Oxidative phosphorylation in Xanthomonas theicola

Class: Energy metabolism. Proteins placed by automatic annotation (unreviewed entries).

Member: cytochrome-c oxidase (EC 7.1.1.9). Genes: ctaD (XthCFBP4691_03935, A0A2S6ZJR6)
  4 Fe(II)-[cytochrome c] + O2 + 8 H(+)(in) = 4 Fe(III)-[cytochrome c] + 2 H2O + 4 H(+)(out) [RHEA:11436]
